Organism: Erigeron canadensis
Source: MapMan bin assignment (PLAZA 5.0)

Genes assigned to this bin (1):
- ECA234G2759

MapMan bin: Cell cycle organisation > DNA replication > preinitiation > MCM replicative DNA helicase complex > component MCM4
Identifier: 13.2.1.2.3
Parent bin: Cell cycle organisation > DNA replication > preinitiation > MCM replicative DNA helicase complex
